Lipid metabolism > fatty acid biosynthesis > citrate shuttle > ATP-dependent citrate lyase heterodimer > alpha chain
Sequoiadendron giganteum, MapMan bin assignment (PLAZA 5.0)

Identifier: 5.1.1.2.1
Parent bin: Lipid metabolism > fatty acid biosynthesis > citrate shuttle > ATP-dependent citrate lyase heterodimer

Genes assigned to this bin (2):
- SEGI_05260
- SEGI_08064
